Organism: Chitinophaga caeni. Proteins placed by automatic annotation (unreviewed entries).

Sub-pathway: iminoaspartate from L-aspartate (oxidase route)
Step 1 of 1: L-aspartate oxidase (EC 1.4.3.16). Genes: COR50_06310 (A0A291QSG6)
  L-aspartate + O2 = iminosuccinate + H2O2 [RHEA:25876]

Sub-pathway: quinolinate from L-kynurenine
Step 2 of 3: kynureninase (EC 3.7.1.3). Genes: kynU (COR50_02640, A0A291QQB7)
  3-hydroxy-L-kynurenine + H2O = 3-hydroxyanthranilate + L-alanine + H(+) [RHEA:25143]
  L-kynurenine + H2O = anthranilate + L-alanine + H(+) [RHEA:16813]

Sub-pathway: quinolinate from iminoaspartate
Step 1 of 1: quinolinate synthase (EC 2.5.1.72). Genes: nadA (COR50_05235, A0A291QRW4)
  iminosuccinate + dihydroxyacetone phosphate = quinolinate + phosphate + 2 H2O + H(+) [RHEA:25888]

Sub-pathway: nicotinate D-ribonucleotide from quinolinate
Step 1 of 1: nicotinate-nucleotide diphosphorylase (carboxylating) (EC 2.4.2.19). Genes: nadC (COR50_06455, A0A291QS57)
  nicotinate beta-D-ribonucleotide + CO2 + diphosphate = quinolinate + 5-phospho-alpha-D-ribose 1-diphosphate + 2 H(+) [RHEA:12733]

Sub-pathway: deamido-NAD(+) from nicotinate D-ribonucleotide
Step 1 of 1: nicotinate-nucleotide adenylyltransferase (EC 2.7.7.18). Genes: nadD (COR50_05060, A0A291QRL5)
  nicotinate beta-D-ribonucleotide + ATP + H(+) = deamido-NAD(+) + diphosphate [RHEA:22860]

Sub-pathway: NAD(+) from deamido-NAD(+) (L-Gln route)
Step 1 of 1: NAD(+) synthase (glutamine-hydrolyzing) (EC 6.3.5.1). Genes: nadE (COR50_07525, A0A291QSX1)
  deamido-NAD(+) + L-glutamine + ATP + H2O = L-glutamate + AMP + diphosphate + NAD(+) + H(+) [RHEA:24384]

Pathway: NAD(+) biosynthesis (cofactor biosynthesis) in Chitinophaga caeni.
